Pathway: DNA replication - Candidatus Methanoplasma termitum
KEGG pathway mear03030
Organism: Candidatus Methanoplasma termitum (Prokaryotes > Archaea > Thermoplasmatota > Methanoplasma)
Projected from a reference pathway through KEGG orthologs, so not all of it need apply to this organism.
Class: Genetic Information Processing > Replication and repair

Genes:
* dnaG (Mpt1_c07250): DNA primase DnaG [K02316; EC 2.7.7.101]
* rnhA (Mpt1_c07760): ribonuclease HI [K03469; EC 3.1.26.4]
* rnhB (Mpt1_c09760): ribonuclease HII [K03470; EC 3.1.26.4]
* pol (Mpt1_c01120): DNA polymerase [K02319; EC 2.7.7.7]
* polB (Mpt1_c12240): DNA polymerase II small subunit [K02323; EC 2.7.7.7]
* polC1 (Mpt1_c01600): DNA polymerase II large subunit [K02322; EC 2.7.7.7]
* mCM (Mpt1_c14350): minichromosome maintenance protein MCM [K10726; EC 5.6.2.3]
* priS (Mpt1_c14490): DNA primase small subunit PriS [K02683; EC 2.7.7.102]
* priL (Mpt1_c11830): DNA primase large subunit PriL [K18882]
* pcn (Mpt1_c12830): DNA polymerase sliding clamp [K04802]
* rfcS (Mpt1_c06560): replication factor C small subunit [K04801]
* rfcL (Mpt1_c04630): replication factor C large subunit [K04800]
* fen (Mpt1_c03850): flap endonuclease 1 [K04799; EC 3.1.-.-]
* lig (Mpt1_c07340): DNA ligase [K10747; EC 6.5.1.1, 6.5.1.6, 6.5.1.7]
